Pyrimidine salvage in Desulfosudis oleivorans Hxd3

Genome GCF_000018405.1 (Thermodesulfobacteriota); 2 of 11 orthologous groups present.

- SsnA, Cytosine deaminase (COG0402; EC 3.5.4.1): DOLE_RS06535 (WP_167320854.1, 396 aa)
- PyrR, Uracil phosphoribosyltransferase (COG2065; EC 2.4.2.9): DOLE_RS16435 (WP_012176608.1, 181 aa)
Not found in this genome: Cdd (COG0295), Upp (COG0035), Udk (COG0572), DeoA (COG0213), NrdB (COG0208), NrdA (COG0209), Tdk (COG1435), Udp (COG2820), URH1 (COG1957)
